A KEGG organism pathway
Organism: Rapeseed phyllody phytoplasma (Prokaryotes > Bacteria > Mycoplasmatota > Phytoplasma)
Derived from the reference map by orthology, which does not show that the pathway is active here.
Only part of this genome's gene assignments is listed here.

## Genes
  secA (RP166_5900): preprotein translocase subunit SecA [K03070; EC 7.4.2.8]
  secY (RP166_4070): preprotein translocase subunit SecY [K03076]
  ffh (RP166_7700): signal recognition particle subunit SRP54 [K03106; EC 3.6.5.4]
  ftsY (RP166_7710): fused signal recognition particle receptor [K03110]
  RP166_3450: signal peptidase I [K13280; EC 3.4.21.89]

The pathway described above: Protein export - Rapeseed phyllody phytoplasma
KEGG pathway rphy03060
Class: Genetic Information Processing > Folding, sorting and degradation

The protein export is the active transport of proteins from the cytoplasm to the exterior of the cell, or to the periplasmic compartment in Gram-negative bacteria. The sec dependent pathway is the general protein export system that transports newly synthesized proteins into or across the cell membrane. The translocation channel is formed from a conserved trimeric membrane protein complex, called the Sec61/SecY complex. The twin-arginine translocation (Tat) pathway is another protein transport system that transports folded proteins in bacteria, archaea, and chloroplasts. Many Tat systems comprise three functionally different membrane proteins, TatA, TatB, and TatC, but TatA and TatE seem to have overlapping functions, with TatA having by far the more important role.
